superpathway of guanosine nucleotides degradation (plants)

Organism: Brassica rapa FPsc
Source: Brapa_FPscCyc table of 20180702 (computationally predicted pathway/genome database)

Identifier: PWY-6595
Pathway class: Guanosine Nucleotide Degradation
Part of: purine nucleotides degradation I (plants)
Sub-pathways: guanosine nucleotides degradation II; guanosine nucleotides degradation I
Linked pathways: urate -> urate conversion to allantoin I
Evidence in the reference record: curator inference

Summary (from the reference record of this pathway):
In most plants, purine nucleotides are completely degraded to CO2 and ammonia via the ureides (S)-(+)-allantoin and allantoate. This degradation proceeds via the intermediates xanthine and urate. The initial step of GMP degradation is the conversion of GMP to guanosine, which can be degraded to xanthine in two ways (via guanine or xanthosine) depending on the order in which a deaminase and a nucleosidase act. Studies in tea leaves and cultured Catharanthus roseus cells showed that guanosine deaminase activity was much higher than that of guanine deaminase. It indicates the degradation pathway of GMP via xanthosine is likely to be the major route in this plant. However, the guanosine deaminase enzymatic activity has not been reported from other sources. Regardless of the exact steps leading to its formation, xanthine is converted to urate by xanthine dehydrogenase [PMID 14726515], and the latter is converted to (S)-(+)-allantoin as described in urate conversion to allantoin I. The plant pathway is very similar to that found in mammals. However, mammals do not have the enzyme guanosine deaminase (EC 3.5.4.15) [PMID 14725335] (see purine nucleotides degradation II (aerobic)).

Reaction steps:
[guanosine nucleotides degradation II]
1. GMP + H2O => guanosine + phosphate (EC 3.1.3.5; RXN-7609)
   enzyme: 5'-nucleotidase, encoded by Brara.I00764, Brara.F02279, Brara.H00785, Brara.G03335, Brara.G03157, Brara.G02341, Brara.F02961, Brara.D01427, Brara.C01962, Brara.B03467, Brara.B02047, Brara.A02024
   enzyme: guanosine-5'-phosphate phosphohydrolase, encoded by Brara.G02234
2. guanosine + H2O => D-ribofuranose + guanine (EC 3.2.2.1; RXN0-366)
   no enzyme is linked to this step in the database
3. H+ + H2O + guanine => xanthine + ammonium (EC 3.5.4.3; GUANINE-DEAMINASE-RXN)
   enzyme: guanine deaminase, encoded by Brara.C03100, Brara.F02891
4. xanthine + NAD+ + H2O <=> urate + NADH + H+ (EC 1.17.1.4; RXN0-901)
   enzyme: xanthine:NAD+ oxidoreductase, encoded by Brara.A00336, Brara.I00142
[guanosine nucleotides degradation I]
5. H+ + H2O + guanosine => ammonium + xanthosine (EC 3.5.4.15; GUANOSINE-DEAMINASE-RXN)
   no enzyme is linked to this step in the database
   follows step 1
6. xanthosine + H2O => D-ribofuranose + xanthine (EC 3.2.2.1; RXN0-363)
   enzyme: xanthosine nucleosidase, encoded by Brara.C00951, Brara.C01823, Brara.E00848, Brara.F01640

Genes (21): Brara.I00764, Brara.F02279, Brara.H00785, Brara.G03335, Brara.G03157, Brara.G02341, Brara.G02234, Brara.F02961, Brara.D01427, Brara.C01962, Brara.B03467, Brara.B02047, Brara.A02024, Brara.C03100, Brara.F02891, Brara.A00336, Brara.I00142, Brara.C00951, Brara.C01823, Brara.E00848, Brara.F01640
